# Methane metabolism - Ornithinimicrobium cryptoxanthini
KEGG pathway ocp00680
Organism: Ornithinimicrobium cryptoxanthini (Prokaryotes > Bacteria > Actinomycetota > Ornithinimicrobium)
Derived from the reference map by orthology, which does not show that the pathway is active here.
Class: Metabolism > Energy metabolism

[F420 biosynthesis, archaea (module M00378, partly present)]
(1) 5-Amino-6-(1-D-ribitylamino)uracil => 5-Amino-5-(4-hydroxybenzyl)-6-(D-ribitylimino)-5,6-dihydrouracil. Reaction R12161. No gene is listed for this step.
(2) 5-Amino-5-(4-hydroxybenzyl)-6-(D-ribitylimino)-5,6-dihydrouracil => 7,8-Didemethyl-8-hydroxy-5-deazariboflavin. Reaction R12162. No gene is listed for this step.
(3) New starting compound: (2S)-2-Phospholactate => (2S)-Lactyl-2-diphospho-5'-guanosine. (2S)-2-Phospholactate + GTP <=> (2S)-Lactyl-2-diphospho-5'-guanosine + Diphosphate (R09397, EC 2.7.7.68). Catalysed by 2-phospho-L-lactate/phosphoenolpyruvate guanylyltransferase: cofC (NF557_11370).
(4) (2S)-Lactyl-2-diphospho-5'-guanosine + 7,8-Didemethyl-8-hydroxy-5-deazariboflavin => Coenzyme F420-0. 7,8-Didemethyl-8-hydroxy-5-deazariboflavin + (2S)-Lactyl-2-diphospho-5'-guanosine <=> Coenzyme F420-0 + GMP (R09398, EC 2.7.8.28). Catalysed by LPPG:FO 2-phospho-L-lactate transferase: cofD (NF557_11780).
(5) Coenzyme F420-0 => Coenzyme F420-1. Coenzyme F420-0 + GTP + L-Glutamate <=> Coenzyme F420-1 + GDP + Orthophosphate (R09399, EC 6.3.2.31). Catalysed by dehydro coenzyme F420 reductase / coenzyme F420-0:L-glutamate ligase / coenzyme F420-1:gamma-L-glutamate ligase: NF557_11785.
(6) Coenzyme F420-1 => Coenzyme F420. Coenzyme F420-1 + GTP + L-Glutamate <=> Coenzyme F420 + GDP + Orthophosphate (R09400, EC 6.3.2.34). Catalysed by dehydro coenzyme F420 reductase / coenzyme F420-0:L-glutamate ligase / coenzyme F420-1:gamma-L-glutamate ligase: NF557_11785.

[Serine biosynthesis, glycerate-3P => serine (module M00020, partly present)]
(1) 3-Phospho-D-glycerate => 3-Phosphonooxypyruvate. 3-Phospho-D-glycerate + NAD+ <=> 3-Phosphonooxypyruvate + NADH + H+ (R01513, EC 1.1.1.95). Catalysed by D-3-phosphoglycerate dehydrogenase / 2-oxoglutarate reductase: NF557_10885.
(2) 3-Phosphonooxypyruvate => O-Phospho-L-serine. O-Phospho-L-serine + 2-Oxoglutarate <=> 3-Phosphonooxypyruvate + L-Glutamate (R04173, EC 2.6.1.52). Catalysed by phosphoserine aminotransferase: serC (NF557_10880).
(3) O-Phospho-L-serine => L-Serine. Reaction R00582. No gene is listed for this step.

[Formaldehyde assimilation, ribulose monophosphate pathway (module M00345, partly present)]
(1) D-Ribulose 5-phosphate + Formaldehyde => D-arabino-Hex-3-ulose 6-phosphate. Reaction R05338. No gene is listed for this step.
(2) D-arabino-Hex-3-ulose 6-phosphate => D-Fructose 6-phosphate. Reaction R05339. No gene is listed for this step.
(3) D-Fructose 6-phosphate => D-Fructose 1,6-bisphosphate. ATP + D-Fructose 6-phosphate <=> ADP + D-Fructose 1,6-bisphosphate (R00756, EC 2.7.1.11). Catalysed by ATP-dependent phosphofructokinase / diphosphate-dependent phosphofructokinase: NF557_12440, NF557_16795.
(4) D-Fructose 1,6-bisphosphate <=> D-Glyceraldehyde 3-phosphate. D-Fructose 1,6-bisphosphate <=> Glycerone phosphate + D-Glyceraldehyde 3-phosphate (R01068, EC 4.1.2.13). Catalysed by fructose-bisphosphate aldolase, class II: fbaA (NF557_01395).

[Further reactions]
Glycine => L-Serine. 5,10-Methylenetetrahydrofolate + Glycine + H2O <=> Tetrahydrofolate + L-Serine (R00945, EC 2.1.2.1). Catalysed by glycine hydroxymethyltransferase: NF557_13960.
2-Phospho-D-glycerate <=> Phosphoenolpyruvate. 2-Phospho-D-glycerate <=> Phosphoenolpyruvate + H2O (R00658, EC 4.2.1.11). Catalysed by enolase 1/2/3: eno (NF557_14370).
Phosphoenolpyruvate => Oxaloacetate. Orthophosphate + Oxaloacetate <=> H2O + Phosphoenolpyruvate + CO2 (R00345, EC 4.1.1.31). Catalysed by phosphoenolpyruvate carboxylase: ppc (NF557_12400).
Oxaloacetate => (S)-Malate. (S)-Malate + NAD+ <=> Oxaloacetate + NADH + H+ (R00342, EC 1.1.1.37). Catalysed by malate dehydrogenase: NF557_04585.
Acetate <=> Acetyl phosphate. ATP + Acetate <=> ADP + Acetyl phosphate (R00315, EC 2.7.2.1). Catalysed by acetate kinase: NF557_07720.
Acetyl phosphate <=> Acetyl-CoA. Acetyl-CoA + Orthophosphate <=> CoA + Acetyl phosphate (R00230, EC 2.3.1.8). Catalysed by phosphate acetyltransferase: pta (NF557_07725).
Acetate <=> Acetyl-CoA. ATP + Acetate + CoA <=> AMP + Diphosphate + Acetyl-CoA (R00235, EC 6.2.1.1). Catalysed by acetyl-CoA synthetase: acs (NF557_01740), NF557_05075, NF557_13130.
(2R)-3-Sulfolactate => 3-Sulfopyruvate. (2R)-3-Sulfolactate + NAD+ <=> 3-Sulfopyruvate + NADH + H+ (R07136, EC 1.1.1.37). Catalysed by malate dehydrogenase: NF557_04585.
D-Fructose 1,6-bisphosphate => D-Fructose 6-phosphate. D-Fructose 1,6-bisphosphate + H2O <=> D-Fructose 6-phosphate + Orthophosphate (R00762, EC 3.1.3.11). Catalysed by fructose-1,6-bisphosphatase II: glpX (NF557_03880).
L-Serine => 5,10-Methylenetetrahydromethanopterin. L-Serine + 5,6,7,8-Tetrahydromethanopterin <=> 5,10-Methylenetetrahydromethanopterin + Glycine + H2O (R09099, EC 2.1.2.1). Catalysed by glycine hydroxymethyltransferase: NF557_13960.
2-Phospho-D-glycerate <=> 3-Phospho-D-glycerate (R01518, EC 5.4.2.12). Catalysed by 2,3-bisphosphoglycerate-independent phosphoglycerate mutase: gpmI (NF557_02715).
Phosphoenolpyruvate => Enolpyruvoyl-2-diphospho-5'-guanosine. Phosphoenolpyruvate + GTP <=> Enolpyruvoyl-2-diphospho-5'-guanosine + Diphosphate (R12646, EC 2.7.7.105). Catalysed by 2-phospho-L-lactate/phosphoenolpyruvate guanylyltransferase: cofC.
Enolpyruvoyl-2-diphospho-5'-guanosine + 7,8-Didemethyl-8-hydroxy-5-deazariboflavin => Dehydro coenzyme F420-0. Enolpyruvoyl-2-diphospho-5'-guanosine + 7,8-Didemethyl-8-hydroxy-5-deazariboflavin <=> GMP + Dehydro coenzyme F420-0 (R12648, EC 2.7.8.28). Catalysed by LPPG:FO 2-phospho-L-lactate transferase: cofD.
Dehydro coenzyme F420-0 => Coenzyme F420-0. Coenzyme F420-0 + FMN <=> Dehydro coenzyme F420-0 + Reduced FMN (R12720, EC 1.3.8.17). Catalysed by dehydro coenzyme F420 reductase / coenzyme F420-0:L-glutamate ligase / coenzyme F420-1:gamma-L-glutamate ligase: NF557_11785.
Formate => CO2. Formate + NAD+ <=> H+ + CO2 + NADH (R00519, EC 1.17.1.9). Catalysed by formate dehydrogenase major subunit: NF557_07055; formate dehydrogenase iron-sulfur subunit: NF557_07050.
